1,4-dihydroxy-2-naphthoate biosynthesis in Actinomadura verrucosospora

Class: Quinol/quinone metabolism. Proteins placed by automatic annotation (unreviewed entries).

Sub-pathway: 1,4-dihydroxy-2-naphthoate from chorismate
Step 2 of 7: 2-succinyl-5-enolpyruvyl-6-hydroxy-3-cyclohexene-1-carboxylic-acid synthase (EC 2.2.1.9). Genes: menD (ACTIVE_0631, A0A7D3VNV6)
  isochorismate + 2-oxoglutarate + H(+) = 5-enolpyruvoyl-6-hydroxy-2-succinyl-cyclohex-3-ene-1-carboxylate + CO2 [RHEA:25593]
Step 4 of 7: o-succinylbenzoate synthase (EC 4.2.1.113). Genes: menC (ACTIVE_0630, A0A7D3VRH4)
  (1R,6R)-6-hydroxy-2-succinyl-cyclohexa-2,4-diene-1-carboxylate = 2-succinylbenzoate + H2O [RHEA:10196]
Step 6 of 7: 1,4-dihydroxy-2-naphthoyl-CoA synthase (EC 4.1.3.36). Genes: menB (ACTIVE_0629, A0A7D3VPI7)
  2-succinylbenzoyl-CoA + H(+) = 1,4-dihydroxy-2-naphthoyl-CoA + H2O [RHEA:26562]

Not placed at a step:
Other members. Genes: ACTIVE_3270 (A0A7D3VY55), ACTIVE_8704 (A0A7D3W649)
